Phospholipase D (Phospholipase, Pld, UniProt B7YZT5)

Organism: Drosophila melanogaster
EC: 3.1.4.4

Reactions catalysed:
O-1-Alk-1-enyl-2-acyl-sn-glycero-3-phosphoethanolamine + Water => 2-Acyl-1-(1-alkenyl)-sn-glycero-3-phosphate + Ethanolamine